# Solute transport > carrier-mediated transport > APC superfamily > potassium cation transporter (HAK/KUP/KT)

Organism: Marchantia polymorpha
Source: MapMan bin assignment (MapMan store resource 538)

Genes assigned to this bin (7):
mapoly0011s0118 mapoly0014s0103 mapoly0045s0071 mapoly0046s0054 mapoly0070s0079 mapoly0076s0088 mapoly0317s0002

Identifier: 24.2.3.11
Parent bin: Solute transport > carrier-mediated transport > APC superfamily
